A KEGG organism pathway
Organism: Bermanella marisrubri (Prokaryotes > Bacteria > other Gammaproteobacteria > Bermanella)
Genes are placed on KEGG's reference pathway by orthology. The organism may not use every step.
Only part of this genome's gene assignments is listed here.

Reaction sequence 1
1. D-Erythrose 4-phosphate <=> 4-Phospho-D-erythronate. D-Erythrose 4-phosphate + NAD+ + H2O <=> 4-Phospho-D-erythronate + NADH + H+ (R01825, EC 1.2.1.72). Catalysed by D-erythrose 4-phosphate dehydrogenase: gap (HF888_15830).
2. 4-Phospho-D-erythronate <=> 2-Oxo-3-hydroxy-4-phosphobutanoate. 4-Phospho-D-erythronate + NAD+ <=> 2-Oxo-3-hydroxy-4-phosphobutanoate + NADH + H+ (R04210, EC 1.1.1.290). Catalysed by erythronate-4-phosphate dehydrogenase: pdxB (HF888_09430).
3. 2-Oxo-3-hydroxy-4-phosphobutanoate <=> O-Phospho-4-hydroxy-L-threonine. O-Phospho-4-hydroxy-L-threonine + 2-Oxoglutarate <=> 2-Oxo-3-hydroxy-4-phosphobutanoate + L-Glutamate (R05085, EC 2.6.1.52). Catalysed by phosphoserine aminotransferase: serC (HF888_06480).
4. O-Phospho-4-hydroxy-L-threonine => 2-Amino-3-oxo-4-phosphonooxybutyrate. O-Phospho-4-hydroxy-L-threonine + NAD+ <=> 2-Amino-3-oxo-4-phosphonooxybutyrate + NADH + H+ (R05681, EC 1.1.1.262). Catalysed by 4-hydroxythreonine-4-phosphate dehydrogenase: pdxA (HF888_02300).
5. 2-Amino-3-oxo-4-phosphonooxybutyrate => 3-Amino-2-oxopropyl phosphate. 2-Amino-3-oxo-4-phosphonooxybutyrate <=> 3-Amino-2-oxopropyl phosphate + CO2 (R07406, EC 1.1.1.262). Catalysed by 4-hydroxythreonine-4-phosphate dehydrogenase: pdxA.
6. 3-Amino-2-oxopropyl phosphate => Pyridoxine phosphate. 3-Amino-2-oxopropyl phosphate + 1-Deoxy-D-xylulose 5-phosphate <=> Pyridoxine phosphate + Orthophosphate + 2 H2O (R05838, EC 2.6.99.2). Catalysed by pyridoxine 5-phosphate synthase: pdxJ (HF888_04905).
7. Pyridoxine phosphate => Pyridoxal phosphate. Pyridoxine phosphate + Oxygen <=> Hydrogen peroxide + Pyridoxal phosphate (R00278, EC 1.4.3.5). Catalysed by pyridoxamine 5'-phosphate oxidase: HF888_00960, pdxH (HF888_05490).

Further reactions
O-Phospho-4-hydroxy-L-threonine => 4-Hydroxy-L-threonine. O-Phospho-4-hydroxy-L-threonine + H2O <=> 4-Hydroxy-L-threonine + Orthophosphate (R05086, EC 4.2.3.1). Catalysed by threonine synthase: HF888_02905.
Pyridoxine <=> Pyridoxal. Pyridoxine + Oxygen <=> Pyridoxal + Hydrogen peroxide (R01711, EC 1.4.3.5). Catalysed by pyridoxamine 5'-phosphate oxidase: HF888_00960, pdxH.
Pyridoxamine phosphate => Pyridoxal phosphate. Pyridoxamine phosphate + H2O + Oxygen <=> Pyridoxal phosphate + Ammonia + Hydrogen peroxide (R00277, EC 1.4.3.5). Catalysed by pyridoxamine 5'-phosphate oxidase: HF888_00960, pdxH.
Pyridoxamine <=> Pyridoxal. Pyridoxamine + H2O + Oxygen <=> Pyridoxal + Ammonia + Hydrogen peroxide (R01710, EC 1.4.3.5). Catalysed by pyridoxamine 5'-phosphate oxidase: HF888_00960, pdxH.

Name of this pathway: Vitamin B6 metabolism - Bermanella marisrubri
KEGG pathway bmar00750
Class: Metabolism > Metabolism of cofactors and vitamins

Modules complete in this genome
Pyridoxal phosphate biosynthesis, erythrose-4P => pyridoxal-P (M00124)
